Organism: Nicoliella spurrieriana SGEP1 A5, genome GCF_023380205.1 (Bacilli); 1 of 17 orthologous groups of one pathway present.

- Ycf37, Photosystem I assembly protein Ycf37, contains TPR repeats (COG5714): MOO44_RS06060 (WP_260116253.1, 238 aa)
Not found in this genome: PsaA (COG5701), PsaB (COG5702), PsaC (COG5703), PsaD (COG5704), PsaE (COG5705), PsaF (COG5706), PsaI (COG5707), PsaJ (COG5708), PsaK (COG5709), PsaL (COG5710), PsaM (COG5711), Ycf4 (COG5712), Ycf3 (COG5713), Ycf33 (COG5715), LHCA5 (COG5743), PsaX (COG5745)

Pathway or system: Photosystem I.
